Organism: Vibrio agarilyticus. Proteins placed by automatic annotation (unreviewed entries).

Sub-pathway: L-glutamate and succinate from L-arginine
Step 4 of 5: succinylglutamate-semialdehyde dehydrogenase (EC 1.2.1.71). Genes: astD (HGP28_17565, A0A7X8TU53)
  N-succinyl-L-glutamate 5-semialdehyde + NAD(+) + H2O = N-succinyl-L-glutamate + NADH + 2 H(+) [RHEA:10812]
Step 5 of 5: succinylglutamate desuccinylase (EC 3.5.1.96). Genes: astE (HGP28_08520, A0A7X8TQW0)
  N-succinyl-L-glutamate + H2O = L-glutamate + succinate [RHEA:15169]

Pathway: L-arginine degradation via AST pathway (amino-acid degradation) in Vibrio agarilyticus.
